# Biosynthesis of various siderophores - Bibersteinia trehalosi USDA-ARS-USMARC-189
KEGG pathway btrh00975
Organism: Bibersteinia trehalosi USDA-ARS-USMARC-189 (Prokaryotes > Bacteria > other Gammaproteobacteria > Bibersteinia)
Projected from a reference pathway through KEGG orthologs, so not all of it need apply to this organism.
Class: Metabolism > Biosynthesis of other secondary metabolites

Reactions
- Links L-Aspartate 4-semialdehyde and L-2,4-Diaminobutanoate. L-Glutamate + L-Aspartate 4-semialdehyde <=> 2-Oxoglutarate + L-2,4-Diaminobutanoate (R06977, EC 2.6.1.76). Catalysed by diaminobutyrate-2-oxoglutarate transaminase: F543_21900.
- Links L-2,4-Diaminobutanoate and 1,3-Diaminopropane. L-2,4-Diaminobutanoate <=> 1,3-Diaminopropane + CO2 (R07650, EC 4.1.1.86). Catalysed by L-2,4-diaminobutyrate decarboxylase: F543_21880.
